Organism: Citrobacter koseri ATCC BAA-895. Proteins placed by automatic annotation (unreviewed entries).

Sub-pathway: D-glyceraldehyde 3-phosphate and glycerone phosphate from D-glucose
Step 4 of 4: fructose-bisphosphate aldolase (EC 4.1.2.13). Genes: CKO_04295 (A8APD8)
  beta-D-fructose 1,6-bisphosphate = D-glyceraldehyde 3-phosphate + dihydroxyacetone phosphate [RHEA:14729]

Sub-pathway: D-glyceraldehyde 3-phosphate from glycerone phosphate
Step 1 of 1: triose-phosphate isomerase (EC 5.3.1.1). Genes: tpiA (CKO_03079, A8AL07)
  D-glyceraldehyde 3-phosphate = dihydroxyacetone phosphate [RHEA:18585]

Sub-pathway: pyruvate from D-glyceraldehyde 3-phosphate
Step 2 of 5: phosphoglycerate kinase (EC 2.7.2.3). Genes: pgk (CKO_04296, A8APE0)
  (2R)-3-phosphoglycerate + ATP = (2R)-3-phospho-glyceroyl phosphate + ADP [RHEA:14801]
Step 3 of 5: phosphoglycerate mutase (2,3-diphosphoglycerate-dependent) (EC 5.4.2.11); phosphoglycerate mutase (2,3-diphosphoglycerate-independent) (EC 5.4.2.12). Genes: gpmI (CKO_05070, A8ARK0)
  (2R)-2-phosphoglycerate = (2R)-3-phosphoglycerate [RHEA:15901]
Step 4 of 5: phosphopyruvate hydratase (EC 4.2.1.11). Genes: eno (CKO_01535, A8AGQ4), eno (CKO_04134, A8ANY7)
  (2R)-2-phosphoglycerate = phosphoenolpyruvate + H2O [RHEA:10164]
Step 5 of 5: pyruvate kinase (EC 2.7.1.40). Genes: CKO_01110 (A8AFJ0), CKO_01709 (A8AH76)
  pyruvate + ATP = phosphoenolpyruvate + ADP + H(+) [RHEA:18157]

Pathway: glycolysis (carbohydrate degradation) in Citrobacter koseri ATCC BAA-895.
